Organism: Arabidopsis thaliana
Source: MapMan bin assignment (MapMan store resource 532)

Genes assigned to this bin (1):
- ATCG00040

MapMan bin: RNA processing > organelle machinery > pre-RNA splicing > plastidial RNA splicing > maturase (MatK)
Identifier: 16.6.1.1.7
Parent bin: RNA processing > organelle machinery > pre-RNA splicing > plastidial RNA splicing
